One subsystem of 2697499.4 (emmamglass/ProbioticsAndWomensHealth), a genome-scale metabolic model of Dietzia massiliensis: 11 reactions and 72 genes.
The model file names no subsystems; reactions are grouped by the subsystem or pathway that their identifiers have in BiGG, VMH, KEGG or MetaCyc, so a group may be only a fragment of its pathway.
The model names genes by KEGG entries, such as dit:C3V38_09405. These are probably homologs, not this organism's own genes.

reaction | equation | compartment | EC | gene rule | PMID
Acetyl-Coa C-Acyltransferase, Putative / 3-Ketoacyl-Coa Thiolase, Putative | 2 Acetyl-CoA <-> CoA + Acetoacetyl-CoA | cytosol | 2.3.1.9 | dit:C3V38_09405 or jte:ASJ30_02615 or dlu:A6035_14535 or dlu:A6035_04100 or dlu:A6035_05605 or reh:H16_A2148 or dit:C3V38_09425 or dit:C3V38_15460 or dlu:A6035_03505 or dit:C3V38_00490 or barc:AOA65_0022 | -
Long-Chain-3-Hydroxyacyl-Coa Dehydrogenase | NAD + (S)-3-Hydroxybutyryl-CoA <-> NADH + H+ + Acetoacetyl-CoA | cytosol | 1.1.1.211, 1.1.1.35 | cbw:RR42_s3042 or dit:C3V38_09955 or dit:C3V38_08225 | -
cis,cis-3,6-Dodecadienoyl-CoA delta3-cis-delta2-trans-isomerase | cis,cis-3,6-Dodecadienoyl-CoA <-> trans,cis-Lauro-2,6-dienoyl-CoA | cytosol | 5.3.3.8 | dit:C3V38_07120 | -
primary_alcohol:NAD+ oxidoreductase | 1-Alcohol + NAD <-> RCHO + NADH + H+ | cytosol | 1.1.1.1, 1.1.1.71 | mthn:4412656_03991 or bxe:Bxe_B2518 or sfc:Spiaf_2451 or msal:DSM43276_04508 or msm:MSMEG_6616 or rav:AAT18_15885 or esi:Exig_1536 or ncl:C5F47_08205 or bpe:BP0777 or rpb:RPB_1148 or toy:FO059_07865 or mtua:CSH63_14830 | -
Aldehyde:NAD+ oxidoreductase | H2O + NAD + RCHO <-> Fatty acid + NADH + 2 H+ | cytosol | 1.2.1.3, 1.2.1.5 | dit:C3V38_04240 or sld:T261_0279 or lkm:EFP84_06865 | -
Butanoyl-CoA:oxygen 2-oxidoreductase | FAD + Butyryl-CoA <-> Crotonyl-CoA + FADH2 | cytosol | 1.3.3.6, 1.3.8.1, 1.3.99.- | rha:RHA1_ro10306 or npp:PP1Y_AT12791 or dlu:A6035_15050 or dit:C3V38_11985 or eke:EK0264_09235 or dit:C3V38_08715 or bmb:BruAb1_1314 or dit:C3V38_08720 or fre:Franean1_4497 or eke:EK0264_13625 or rpt:Rpal_1908 or sje:AAV35_002160 or mav:MAV_1877 or dit:C3V38_08515 or pdx:Psed_3348 or chy:CHY_1350 or dit:C3V38_01715 or dit:C3V38_06070 or dit:C3V38_10915 or rpa:RPA1710 or dlu:A6035_15180 or dit:C3V38_10900 or rrs:RoseRS_2972 or ctc:CTC_01387 or jte:ASJ30_02600 or dit:C3V38_00370 or rpa:RPA1709 or aez:C3E78_02910 or gps:C427_1949 | -
Probable Enoyl-Coa Hydratase/Isomerase | Crotonyl-CoA + H2O <-> (S)-3-Hydroxybutyryl-CoA | cytosol | 4.2.1.-, 4.2.1.17, 4.2.1.55 | dlu:A6035_11510 or dlu:A6035_03640 or dit:C3V38_09310 or msd:MYSTI_03118 or dit:C3V38_00930 or dex:HWD60_13890 or dlu:A6035_04015 or dlu:A6035_04310 or sdx:C4B68_38775 or dit:C3V38_08855 or dit:C3V38_09375 or dit:C3V38_09955 or dit:C3V38_05975 or ddh:Desde_1767 | -
(S)-3-Hydroxybutanoyl-CoA 3-epimerase | (S)-3-Hydroxybutyryl-CoA <-> (R)-3-Hydroxybutanoyl-CoA | cytosol | 5.1.2.3 | dit:C3V38_09955 | -
Lauroyl-CoA:(acceptor) 2,3-oxidoreductase | FADH2 + (2E)-Dodecenoyl-CoA -> Lauroyl-CoA + FAD | cytosol | 1.3.3.6, 1.3.99.-, 1.3.99.13 | rha:RHA1_ro10306 or npp:PP1Y_AT12791 or dlu:A6035_15050 or dit:C3V38_11985 or eke:EK0264_09235 or dit:C3V38_08715 or dit:C3V38_08720 or fre:Franean1_4497 or eke:EK0264_13625 or rpt:Rpal_1908 or mav:MAV_1877 or dit:C3V38_08515 or pdx:Psed_3348 or dit:C3V38_01715 or dit:C3V38_06070 or dit:C3V38_10915 or rpa:RPA1710 or dlu:A6035_15180 or dit:C3V38_10900 or rrs:RoseRS_2972 or jte:ASJ30_02600 or dit:C3V38_00370 or rpa:RPA1709 or aez:C3E78_02910 | -
Octanoyl-CoA:oxygen 2-oxidoreductase | FADH2 + (2E)-Octenoyl-CoA -> Octanoyl-CoA + FAD | cytosol | 1.3.3.6, 1.3.99.-, 1.3.99.13 | rha:RHA1_ro10306 or npp:PP1Y_AT12791 or dlu:A6035_15050 or dit:C3V38_11985 or eke:EK0264_09235 or dit:C3V38_08715 or dit:C3V38_08720 or fre:Franean1_4497 or eke:EK0264_13625 or rpt:Rpal_1908 or mav:MAV_1877 or dit:C3V38_08515 or pdx:Psed_3348 or dit:C3V38_01715 or dit:C3V38_06070 or dit:C3V38_10915 or rpa:RPA1710 or dlu:A6035_15180 or dit:C3V38_10900 or rrs:RoseRS_2972 or jte:ASJ30_02600 or dit:C3V38_00370 or rpa:RPA1709 or aez:C3E78_02910 | -
Decanoyl-CoA:(acceptor) 2,3-oxidoreductase | FADH2 + (2E)-Decenoyl-CoA -> Decanoyl-CoA + FAD | cytosol | 1.3.3.6, 1.3.99.-, 1.3.99.13 | rha:RHA1_ro10306 or npp:PP1Y_AT12791 or dlu:A6035_15050 or dit:C3V38_11985 or eke:EK0264_09235 or dit:C3V38_08715 or dit:C3V38_08720 or fre:Franean1_4497 or eke:EK0264_13625 or rpt:Rpal_1908 or mav:MAV_1877 or dit:C3V38_08515 or pdx:Psed_3348 or dit:C3V38_01715 or dit:C3V38_06070 or dit:C3V38_10915 or rpa:RPA1710 or dlu:A6035_15180 or dit:C3V38_10900 or rrs:RoseRS_2972 or jte:ASJ30_02600 or dit:C3V38_00370 or rpa:RPA1709 or aez:C3E78_02910 | -

Genes: dit:C3V38_09405, jte:ASJ30_02615, dlu:A6035_14535, dlu:A6035_04100, dlu:A6035_05605, reh:H16_A2148, dit:C3V38_09425, dit:C3V38_15460, dlu:A6035_03505, dit:C3V38_00490, barc:AOA65_0022, dlu:A6035_11510, dlu:A6035_03640, dit:C3V38_09310, msd:MYSTI_03118, dit:C3V38_00930, dex:HWD60_13890, dlu:A6035_04015, dlu:A6035_04310, sdx:C4B68_38775, dit:C3V38_08855, dit:C3V38_09375, dit:C3V38_09955, dit:C3V38_05975, ddh:Desde_1767, dit:C3V38_07120, mthn:4412656_03991, bxe:Bxe_B2518, sfc:Spiaf_2451, msal:DSM43276_04508, msm:MSMEG_6616, rav:AAT18_15885, esi:Exig_1536, ncl:C5F47_08205, bpe:BP0777, rpb:RPB_1148, toy:FO059_07865, mtua:CSH63_14830, dit:C3V38_04240, sld:T261_0279, lkm:EFP84_06865, rha:RHA1_ro10306, npp:PP1Y_AT12791, dlu:A6035_15050, dit:C3V38_11985, eke:EK0264_09235, dit:C3V38_08715, bmb:BruAb1_1314, dit:C3V38_08720, fre:Franean1_4497, eke:EK0264_13625, rpt:Rpal_1908, sje:AAV35_002160, mav:MAV_1877, dit:C3V38_08515, pdx:Psed_3348, chy:CHY_1350, dit:C3V38_01715, dit:C3V38_06070, dit:C3V38_10915, rpa:RPA1710, dlu:A6035_15180, dit:C3V38_10900, rrs:RoseRS_2972, ctc:CTC_01387, jte:ASJ30_02600, dit:C3V38_00370, rpa:RPA1709, aez:C3E78_02910, gps:C427_1949, cbw:RR42_s3042, dit:C3V38_08225

Subsystem: Fatty Acid Degradation